MapMan bin: Cell cycle organisation > cell cycle control > cyclin-dependent regulation > cyclin-dependent protein kinase complex > catalytic component CDKC
Species: Amborella trichopoda
Database: MapMan bin assignment (PLAZA 5.0)
Identifier: 13.1.1.2.3
Parent bin: Cell cycle organisation > cell cycle control > cyclin-dependent regulation > cyclin-dependent protein kinase complex

Genes assigned to this bin (1):
- ATR0763G285
